# Zosma262g00100 targets

Organism: Zostera marina
Source: PlantRegMap
Method: promoter scan with the factor's binding motif, no further support

Genes with the motif in their promoter (351):
Zosma340g00190 Zosma235g00220 Zosma83g00230 Zosma29g01640 Zosma345g00040 Zosma159g00130 Zosma11g00960 Zosma27g00460 Zosma1g01410 Zosma113g00350 Zosma145g00010 Zosma345g00030 Zosma105g00010 Zosma248g00290 Zosma151g00120 Zosma82g00940 Zosma38g01140 Zosma29g00760 Zosma223g00210 Zosma21g00140 Zosma7g00110 Zosma76g01030 Zosma133g00400 Zosma381g00020 Zosma3g02140
Zosma202g00250 Zosma223g00200 Zosma80g00410 Zosma183g00260 Zosma148g00130 Zosma17g00670 Zosma75g00080 Zosma221g00050 Zosma79g00120 Zosma13g00680 Zosma226g00330 Zosma24g00180 Zosma165g00240 Zosma88g00150 Zosma6g01840 Zosma28g00940 Zosma182g00390 Zosma14g00040 Zosma355g00050 Zosma107g00360 Zosma154g00080 Zosma74g00140 Zosma18g00880 Zosma224g00280 Zosma129g00200
Zosma350g00070 Zosma5g00930 Zosma10g00620 Zosma20g00890 Zosma193g00110 Zosma265g00040 Zosma44g01630 Zosma123g00330 Zosma17g00490 Zosma70g00180 Zosma44g00650 Zosma35g00470 Zosma5g00840 Zosma16g01330 Zosma9g00710 Zosma224g00200 Zosma197g00110 Zosma427g00020 Zosma69g00550 Zosma103g00830 Zosma67g00660 Zosma49g00420 Zosma19g00050 Zosma114g00230 Zosma23g00790
Zosma408g00070 Zosma118g00250 Zosma293g00020 Zosma31g00230 Zosma127g00130 Zosma445g00050 Zosma10g00350 Zosma2g02670 Zosma92g00120 Zosma22g00080 Zosma103g00510 Zosma77g00470 Zosma118g00490 Zosma104g00010 Zosma13g01210 Zosma118g00260 Zosma5g00790 Zosma2g00210 Zosma92g00570 Zosma30g00200 Zosma36g00430 Zosma220g00070 Zosma196g00420 Zosma203g00230 Zosma17g00480
Zosma35g00710 Zosma1g01730 Zosma17g00240 Zosma109g00160 Zosma49g00840 Zosma292g00140 Zosma109g00140 Zosma278g00070 Zosma56g01090 Zosma5g02940 Zosma48g00040 Zosma76g00250 Zosma81g01030 Zosma320g00100 Zosma320g00110 Zosma65g00750 Zosma78g00430 Zosma110g00040 Zosma22g01200 Zosma221g00040 Zosma160g00380 Zosma10g01290 Zosma195g00270 Zosma45g00750 Zosma5g00940
Zosma1g00670 Zosma25g01240 Zosma35g00740 Zosma28g00860 Zosma149g00060 Zosma240g00280 Zosma103g00350 Zosma6g01410 Zosma369g00010 Zosma224g00140 Zosma8g00050 Zosma82g00910 Zosma9g00180 Zosma10g00550 Zosma45g00660 Zosma99g00980 Zosma93g00410 Zosma57g00440 Zosma21g00770 Zosma123g00080 Zosma313g00250 Zosma69g00840 Zosma41g00140 Zosma81g00330 Zosma8g00140
Zosma51g00030 Zosma386g00010 Zosma121g00280 Zosma9g00760 Zosma177g00350 Zosma113g00320 Zosma269g00190 Zosma135g00020 Zosma16g01260 Zosma56g01120 Zosma81g00590 Zosma214g00330 Zosma22g00400 Zosma1g00680 Zosma7g00950 Zosma108g00350 Zosma37g00330 Zosma216g00330 Zosma371g00060 Zosma268g00070 Zosma24g00020 Zosma51g00500 Zosma202g00240 Zosma63g00220 Zosma46g00750
Zosma10g01470 Zosma270g00190 Zosma11g00730 Zosma133g00410 Zosma25g01340 Zosma293g00080 Zosma118g00140 Zosma24g00690 Zosma74g00130 Zosma281g00120 Zosma1g01660 Zosma1g03730 Zosma1g01420 Zosma31g00270 Zosma59g00040 Zosma44g01640 Zosma39g00390 Zosma19g01040 Zosma48g00590 Zosma293g00040 Zosma1g03930 Zosma43g00320 Zosma50g00090 Zosma510g00010 Zosma113g00490
Zosma287g00040 Zosma19g00130 Zosma122g00810 Zosma41g01220 Zosma125g00660 Zosma1g01440 Zosma175g00380 Zosma7g01050 Zosma92g00130 Zosma93g00190 Zosma181g00290 Zosma12g00230 Zosma1g03480 Zosma76g01040 Zosma128g00170 Zosma16g00400 Zosma109g00500 Zosma19g00400 Zosma9g00880 Zosma573g00030 Zosma14g01570 Zosma156g00380 Zosma36g00350 Zosma317g00310 Zosma135g00430
Zosma51g00050 Zosma60g00560 Zosma2g03460 Zosma28g00810 Zosma264g00030 Zosma70g00470 Zosma22g00920 Zosma38g00720 Zosma27g00170 Zosma20g00390 Zosma38g00460 Zosma99g00660 Zosma153g00060 Zosma173g00050 Zosma48g00360 Zosma40g00230 Zosma116g00220 Zosma181g00280 Zosma53g00410 Zosma388g00080 Zosma8g00390 Zosma6g02130 Zosma79g00660 Zosma42g01110 Zosma35g00700
Zosma29g00150 Zosma20g01470 Zosma205g00200 Zosma178g00510 Zosma201g00200 Zosma241g00260 Zosma69g00580 Zosma25g01360 Zosma33g00820 Zosma36g00340 Zosma114g00060 Zosma7g01060 Zosma31g00280 Zosma89g01050 Zosma467g00070 Zosma116g00210 Zosma40g00100 Zosma107g00230 Zosma21g01010 Zosma425g00090 Zosma38g00280 Zosma92g00810 Zosma81g00660 Zosma230g00110 Zosma48g00600
Zosma117g00870 Zosma5g00780 Zosma4256g00010 Zosma25g00320 Zosma331g00040 Zosma236g00130 Zosma109g00370 Zosma22g00420 Zosma6g01260 Zosma182g00480 Zosma169g00080 Zosma8g00680 Zosma56g01140 Zosma161g00080 Zosma241g00250 Zosma4g01610 Zosma275g00040 Zosma251g00130 Zosma169g00090 Zosma109g00480 Zosma61g00060 Zosma56g01130 Zosma104g00140 Zosma1g00780 Zosma7g01900
Zosma1g03570 Zosma43g00510 Zosma175g00250 Zosma23g00150 Zosma69g00660 Zosma66g00400 Zosma52g00650 Zosma3g00130 Zosma43g00790 Zosma116g00740 Zosma22g01210 Zosma96g00160 Zosma378g00080 Zosma6g01270 Zosma56g01180 Zosma278g00080 Zosma100g00360 Zosma42g00540 Zosma243g00010 Zosma32g00450 Zosma133g00180 Zosma89g00740 Zosma140g00050 Zosma1g02880 Zosma244g00130
Zosma58g00850 Zosma132g00030 Zosma37g00430 Zosma257g00090 Zosma467g00060 Zosma33g00200 Zosma133g00190 Zosma109g00400 Zosma9g00590 Zosma26g00610 Zosma44g01530 Zosma6g01910 Zosma89g01090 Zosma38g00290 Zosma5670g00010 Zosma49g00500 Zosma121g00740 Zosma28g00950 Zosma202g00360 Zosma34g00080 Zosma366g00050 Zosma461g00060 Zosma117g00100 Zosma41g00480 Zosma140g00240
Zosma253g00110
